A KEGG organism pathway
Organism: Microbispora hainanensis (Prokaryotes > Bacteria > Actinomycetota > Microbispora)
The steps and any description are KEGG's general ones. This genome's genes are matched to them by orthology.

Reaction sequence 1 (genes listed for only part of it):
Step 1: L-Aspartate => Iminoaspartate. L-Aspartate + Oxygen <=> Iminoaspartate + Hydrogen peroxide (R00481, EC 1.4.3.16). Catalysed by L-aspartate oxidase: OHB01_08220.
Step 2: Iminoaspartate => Quinolinate. Quinolinate + 2 H2O + Orthophosphate <=> Iminoaspartate + Glycerone phosphate (R04292, EC 2.5.1.72). Catalysed by quinolinate synthase: nadA (OHB01_23460).
Step 3: Quinolinate => Nicotinate D-ribonucleotide. Reaction R03348. No gene is listed for this step.
Step 4: Nicotinate D-ribonucleotide <=> Deamino-NAD+. ATP + Nicotinate D-ribonucleotide <=> Diphosphate + Deamino-NAD+ (R03005, EC 2.7.7.1, 2.7.7.18). Catalysed by nicotinate-nucleotide adenylyltransferase: nadD (OHB01_39785); HTH-type transcriptional regulator, transcriptional repressor of NAD biosynthesis genes: OHB01_14465.
Step 5: Deamino-NAD+ => NAD+. ATP + Deamino-NAD+ + L-Glutamine + H2O <=> AMP + Diphosphate + NAD+ + L-Glutamate (R00257, EC 6.3.5.1). Catalysed by NAD+ synthase (glutamine-hydrolysing): OHB01_23155.

Further reactions:
Nicotine => (S)-6-Hydroxynicotine. Nicotine + Acceptor + H2O <=> (S)-6-Hydroxynicotine + Reduced acceptor (R02860, EC 1.5.99.4). Catalysed by nicotine dehydrogenase subunit C: OHB01_11550.
(R)-Nicotine => (R)-6-Hydroxynicotine. (R)-Nicotine + Acceptor + H2O <=> (R)-6-Hydroxynicotine + Reduced acceptor (R07946, EC 1.5.99.4). Catalysed by nicotine dehydrogenase subunit C: OHB01_11550.
6-Hydroxypseudooxynicotine => 2,6-Dihydroxypseudooxynicotine. 6-Hydroxypseudooxynicotine + Acceptor + H2O <=> 2,6-Dihydroxypseudooxynicotine + Reduced acceptor (R07514, EC 1.5.99.14). Catalysed by 6-hydroxypseudooxynicotine dehydrogenase subunit alpha: OHB01_11540.
Maleic acid <=> Fumarate (R01087, EC 5.2.1.1). Catalysed by maleate isomerase: OHB01_05420, OHB01_08825.
Succinate semialdehyde => Succinate. Succinate semialdehyde + NAD+ + H2O <=> Succinate + NADH + H+ (R00713, EC 1.2.1.16). Catalysed by succinate-semialdehyde dehydrogenase / glutarate-semialdehyde dehydrogenase: OHB01_13585, OHB01_16360, OHB01_26515.
Succinate semialdehyde => Succinate. Succinate semialdehyde + NADP+ + H2O <=> Succinate + NADPH + H+ (R00714, EC 1.2.1.16, 1.2.1.79). Catalysed by succinate-semialdehyde dehydrogenase / glutarate-semialdehyde dehydrogenase: OHB01_13585, OHB01_16360, OHB01_26515.
Nicotinate D-ribonucleotide <=> Nicotinate. Nicotinate D-ribonucleotide + Diphosphate + ADP + Orthophosphate <=> Nicotinate + 5-Phospho-alpha-D-ribose 1-diphosphate + ATP + H2O + H+ (R01724, EC 6.3.4.21). Catalysed by nicotinate phosphoribosyltransferase: OHB01_20145.
Nicotinate D-ribonucleotide => Nicotinate D-ribonucleoside. Nicotinate D-ribonucleotide + H2O <=> Nicotinate D-ribonucleoside + Orthophosphate (R03346, EC 3.1.3.5). Catalysed by 5'-nucleotidase: OHB01_15215; 5'-nucleotidase: OHB01_33355.
Nicotinate D-ribonucleoside <=> Nicotinate. Nicotinate D-ribonucleoside + Orthophosphate <=> Nicotinate + alpha-D-Ribose 1-phosphate + H+ (R02295, EC 2.4.2.1). Catalysed by purine-nucleoside phosphorylase: OHB01_16860.
Deamino-NAD+ => Nicotinate D-ribonucleotide. Deamino-NAD+ + H2O <=> AMP + Nicotinate D-ribonucleotide (R03004, EC 3.6.1.22). Catalysed by NAD+ diphosphatase: nudC (OHB01_04135).
Nicotinamide => Nicotinate. Nicotinamide + H2O <=> Nicotinate + Ammonia (R01268, EC 3.5.1.19). Catalysed by nicotinamidase/pyrazinamidase: OHB01_20140.
NAD+ => Nicotinamide D-ribonucleotide. NAD+ + H2O <=> AMP + Nicotinamide D-ribonucleotide (R00103, EC 3.6.1.22). Catalysed by NAD+ diphosphatase: nudC.
Nicotinamide D-ribonucleotide <=> NAD+. ATP + Nicotinamide D-ribonucleotide <=> Diphosphate + NAD+ (R00137, EC 2.7.7.1, 2.7.7.18). Catalysed by nicotinate-nucleotide adenylyltransferase: nadD; HTH-type transcriptional regulator, transcriptional repressor of NAD biosynthesis genes: OHB01_14465.
NAD+ => NADP+. ATP + NAD+ <=> ADP + NADP+ (R00104, EC 2.7.1.23). Catalysed by NAD+ kinase: OHB01_02015, OHB01_34850.
NAD+ <=> NADP+. NADPH + NAD+ + H+ <=> NADP+ + NADH + H+ (R13176, EC 7.1.1.1). Catalysed by proton-translocating NAD(P)+ transhydrogenase subunit alpha: OHB01_38725; proton-translocating NAD(P)+ transhydrogenase subunit beta: pntB (OHB01_38730).
Nicotinamide D-ribonucleotide => Nicotinate D-ribonucleotide. Nicotinamide D-ribonucleotide + H2O <=> Nicotinate D-ribonucleotide + Ammonia (R02322, EC 3.5.1.42). Catalysed by nicotinamide-nucleotide amidase: OHB01_21650.
Nicotinamide D-ribonucleotide => Nicotinamide-beta-riboside. Nicotinamide D-ribonucleotide + H2O <=> Nicotinamide-beta-riboside + Orthophosphate (R02323, EC 3.1.3.5). Catalysed by 5'-nucleotidase: OHB01_15215; 5'-nucleotidase: OHB01_33355.
Nicotinamide-beta-riboside <=> Nicotinamide. Nicotinamide-beta-riboside + Orthophosphate <=> Nicotinamide + alpha-D-Ribose 1-phosphate (R02294, EC 2.4.2.1). Catalysed by purine-nucleoside phosphorylase: OHB01_16860.
Nicotinamide-beta-riboside => Nicotinamide D-ribonucleotide. ATP + Nicotinamide-beta-riboside <=> ADP + Nicotinamide D-ribonucleotide (R02324, EC 2.7.1.22). Catalysed by HTH-type transcriptional regulator, transcriptional repressor of NAD biosynthesis genes: OHB01_14465.

The pathway described above: Nicotinate and nicotinamide metabolism - Microbispora hainanensis
KEGG pathway mhai00760
Class: Metabolism > Metabolism of cofactors and vitamins
